MapMan bin: Carbohydrate metabolism > nucleotide sugar biosynthesis > UDP-N-acetylglucosamine biosynthesis > de novo biosynthesis > N-acetylglucosamine-phosphate mutase
Species: Oryza sativa ssp. indica
Database: MapMan bin assignment (PLAZA 5.0)
Identifier: 3.13.9.1.3
Parent bin: Carbohydrate metabolism > nucleotide sugar biosynthesis > UDP-N-acetylglucosamine biosynthesis > de novo biosynthesis

Genes assigned to this bin (1):
- OsR498G0713687600.01
